A KEGG organism pathway
Organism: Methanosarcina mangrovi (Prokaryotes > Archaea > Methanobacteriota > Methanosarcina)
Genes are placed on KEGG's reference pathway by orthology. The organism may not use every step.
Only part of this genome's gene assignments is listed here.

Reactions:
  Acetylene => Ethylene. Acetylene + Reduced ferredoxin + 2 H+ + ATP + H2O <=> Ethylene + Oxidized ferredoxin + ADP + Orthophosphate (R05496, EC 1.18.6.1). Catalysed by nitrogenase molybdenum-iron protein alpha chain: nifD (ACSAZL_02455), anfD (ACSAZL_14765); nitrogenase iron protein NifH: nifH (ACSAZL_02470).

This pathway is Chloroalkane and chloroalkene degradation - Methanosarcina mangrovi.
KEGG pathway mmaj00625
Class: Metabolism > Xenobiotics biodegradation and metabolism
